Ribosome - Streptomyces decoyicus
KEGG pathway sdw03010
Organism: Streptomyces decoyicus (Prokaryotes > Bacteria > Actinomycetota > Streptomyces)
Genes are placed on KEGG's reference pathway by orthology. The organism may not use every step.
Class: Genetic Information Processing > Translation

## Genes
rpsA (K7C20_09345): 30S ribosomal protein S1 [K02945]
rpsB (K7C20_26650): 30S ribosomal protein S2 [K02967]
rpsC (K7C20_16610): 30S ribosomal protein S3 [K02982]
rpsD (K7C20_16505): 30S ribosomal protein S4 [K02986]
rpsD (K7C20_06275): 30S ribosomal protein S4 [K02986]
rpsE (K7C20_16555): 30S ribosomal protein S5 [K02988]
rpsF (K7C20_19170): 30S ribosomal protein S6 [K02990]
rpsG (K7C20_16660): 30S ribosomal protein S7 [K02992]
rpsH (K7C20_16570): 30S ribosomal protein S8 [K02994]
rpsI (K7C20_16470): 30S ribosomal protein S9 [K02996]
rpsJ (K7C20_16645): 30S ribosomal protein S10 [K02946]
rpsK (K7C20_16510): 30S ribosomal protein S11 [K02948]
rpsL (K7C20_16665): 30S ribosomal protein S12 [K02950]
rpsM (K7C20_16515): 30S ribosomal protein S13 [K02952]
K7C20_16575: type Z 30S ribosomal protein S14 [K02954]
rpsN (K7C20_20770): 30S ribosomal protein S14 [K02954]
rpsN (K7C20_29730): 30S ribosomal protein S14 [K02954]
rpsO (K7C20_27005): 30S ribosomal protein S15 [K02956]
rpsP (K7C20_26565): 30S ribosomal protein S16 [K02959]
rpsQ (K7C20_16595): 30S ribosomal protein S17 [K02961]
rpsR (K7C20_19180): 30S ribosomal protein S18 [K02963]
rpsR (K7C20_20795): 30S ribosomal protein S18 [K02963]
rpsR (K7C20_29705): 30S ribosomal protein S18 [K02963]
rpsS (K7C20_16620): 30S ribosomal protein S19 [K02965]
rpsT (K7C20_12430): 30S ribosomal protein S20 [K02968]
rplA (K7C20_16700): 50S ribosomal protein L1 [K02863]
rplB (K7C20_16625): 50S ribosomal protein L2 [K02886]
rplC (K7C20_16640): 50S ribosomal protein L3 [K02906]
rplD (K7C20_16635): 50S ribosomal protein L4 [K02926]
rplE (K7C20_16580): 50S ribosomal protein L5 [K02931]
rplF (K7C20_16565): 50S ribosomal protein L6 [K02933]
rplL (K7C20_16685): 50S ribosomal protein L7/L12 [K02935]
rplI (K7C20_19185): 50S ribosomal protein L9 [K02939]
rplJ (K7C20_16690): 50S ribosomal protein L10 [K02864]
rplK (K7C20_16705): 50S ribosomal protein L11 [K02867]
rplM (K7C20_16475): 50S ribosomal protein L13 [K02871]
rplN (K7C20_16590): 50S ribosomal protein L14 [K02874]
rplO (K7C20_16545): 50S ribosomal protein L15 [K02876]
rplP (K7C20_16605): 50S ribosomal protein L16 [K02878]
rplQ (K7C20_16495): 50S ribosomal protein L17 [K02879]
rplR (K7C20_16560): 50S ribosomal protein L18 [K02881]
rplS (K7C20_26585): 50S ribosomal protein L19 [K02884]
rplT (K7C20_06840): 50S ribosomal protein L20 [K02887]
rplU (K7C20_12600): 50S ribosomal protein L21 [K02888]
rplV (K7C20_16615): 50S ribosomal protein L22 [K02890]
rplW (K7C20_16630): 50S ribosomal protein L23 [K02892]
rplX (K7C20_16585): 50S ribosomal protein L24 [K02895]
K7C20_15250: 50S ribosomal protein L25/general stress protein Ctc [K02897]
rpmA (K7C20_12595): 50S ribosomal protein L27 [K02899]
rpmB (K7C20_20775): 50S ribosomal protein L28 [K02902]
rpmB (K7C20_26385): 50S ribosomal protein L28 [K02902]
rpmB (K7C20_29725): 50S ribosomal protein L28 [K02902]
rpmC (K7C20_16600): 50S ribosomal protein L29 [K02904]
rpmD (K7C20_16550): 50S ribosomal protein L30 [K02907]
K7C20_20785: type B 50S ribosomal protein L31 [K02909]
rpmE (K7C20_25275): 50S ribosomal protein L31 [K02909]
K7C20_29715: type B 50S ribosomal protein L31 [K02909]
rpmF (K7C20_20075): 50S ribosomal protein L32 [K02911]
rpmF (K7C20_26420): 50S ribosomal protein L32 [K02911]
rpmF (K7C20_29750): 50S ribosomal protein L32 [K02911]
rpmG (K7C20_16750): 50S ribosomal protein L33 [K02913]
rpmG (K7C20_20780): 50S ribosomal protein L33 [K02913]
rpmG (K7C20_29720): 50S ribosomal protein L33 [K02913]
rpmH (K7C20_19040): 50S ribosomal protein L34 [K02914]
rpmI (K7C20_06845): 50S ribosomal protein L35 [K02916]
rpmJ (K7C20_16520): 50S ribosomal protein L36 [K02919]
K7C20_04320: 16S ribosomal RNA [K01977]
K7C20_04315: 23S ribosomal RNA [K01980]
rrf (K7C20_04310): 5S ribosomal RNA [K01985]
